Enzyme classification > EC_2 transferases > EC_2.2 transferase transferring aldehyde or ketonic group
Acer truncatum, MapMan bin assignment (PLAZA 5.0)

Identifier: 50.2.2
Parent bin: Enzyme classification > EC_2 transferases

Genes assigned to this bin (2):
- Atru.chr9.1379_Atru.chr9.1380
- Atru.chr9.1382
